MapMan bin: RNA processing > mRNA silencing > miRNA pathway > miRNA recruiting factor (AGO1/AGO10)
Species: Selaginella moellendorffii
Database: MapMan bin assignment (PLAZA 5.0)
Identifier: 16.9.2.7
Parent bin: RNA processing > mRNA silencing > miRNA pathway

Genes assigned to this bin (3):
- SMO164G0224
- SMO164G0161
- SMO144G0214
